Secondary bile acid biosynthesis - Mycolicibacterium fallax
KEGG pathway mfx00121
Organism: Mycolicibacterium fallax (Prokaryotes > Bacteria > Actinomycetota > Mycolicibacterium)
Projected from a reference pathway through KEGG orthologs, so not all of it need apply to this organism.
Class: Metabolism > Lipid metabolism

[Genes]
MFAL_36340: short-chain dehydrogenase [K00076; EC 1.1.1.159]
